# Protein homeostasis > ubiquitin-proteasome system > ubiquitin-fold protein conjugation > ubiquitin conjugation (ubiquitylation)

Organism: Quercus lobata
Source: MapMan bin assignment (PLAZA 5.0)

Protein homeostasis > ubiquitin-proteasome system > ubiquitin-fold protein conjugation > ubiquitin conjugation (ubiquitylation) > ubiquitin-fold protein (UBQ) (11):
LOC115952320, LOC115955654, LOC115979299, LOC115980901, QL02p094746, QL04p083606, QL05p074967, QL07p044861, QL07p044908, QL08p013153, QL93p0073_0499

Protein homeostasis > ubiquitin-proteasome system > ubiquitin-fold protein conjugation > ubiquitin conjugation (ubiquitylation) > ubiquitin-activating E1 protein (UBA) (2):
LOC115952479 UBA1

Protein homeostasis > ubiquitin-proteasome system > ubiquitin-fold protein conjugation > ubiquitin conjugation (ubiquitylation) > ubiquitin-conjugating E2 protein (UBC) (13):
- LOC115963678 (ubiquitin-conjugating enzyme E2 2-like)
- LOC115965590 (ubiquitin-conjugating enzyme E2-23 kDa-like)
- QL02p010181
- QL03p065415
- QL04p053992
- QL05p000874
- QL05p001120
- QL06p034867
- QL10p001120
- QL10p007443
- QL12p032511
- UBC22 (ubiquitin-conjugating enzyme 22)
- UBC32 (ubiquitin-conjugating enzyme 32)

Protein homeostasis > ubiquitin-proteasome system > ubiquitin-fold protein conjugation > ubiquitin conjugation (ubiquitylation) > ubiquitin-ligase E3 activities (266):
ARI7, ATL2, ATL43, ATL63, CIP8, DAL1, HUB2, KAK, LOC115949663, LOC115950612, LOC115950667, LOC115950751, LOC115950863, LOC115950892, LOC115951296, LOC115951305, LOC115951989, LOC115951990, LOC115951991, LOC115952288, LOC115952316, LOC115952334, LOC115952363, LOC115952992, LOC115953081,
LOC115953289, LOC115953321, LOC115953383, LOC115953486, LOC115953733, LOC115953934, LOC115954207, LOC115954565, LOC115954725, LOC115955102, LOC115955544, LOC115955827, LOC115956022, LOC115957280, LOC115957422, LOC115957431, LOC115957577, LOC115957741, LOC115957922, LOC115957995, LOC115958246, LOC115958330, LOC115958368, LOC115959783, LOC115959875,
LOC115960740, LOC115962296, LOC115962542, LOC115962639, LOC115963918, LOC115963984, LOC115964088, LOC115965480, LOC115965587, LOC115965976, LOC115966111, LOC115966287, LOC115966566, LOC115967238, LOC115967284, LOC115967296, LOC115967330, LOC115967421, LOC115967451, LOC115967539, LOC115968201, LOC115968321, LOC115969946, LOC115970999, LOC115971145,
LOC115971458, LOC115972079, LOC115972235, LOC115972445, LOC115973025, LOC115973457, LOC115973892, LOC115974104, LOC115974159, LOC115974262, LOC115974274, LOC115974350, LOC115974547, LOC115974578, LOC115975269, LOC115975291, LOC115975572, LOC115975585, LOC115975740, LOC115975999, LOC115976554, LOC115976724, LOC115976755, LOC115976973, LOC115977347,
LOC115977348, LOC115977754, LOC115977769, LOC115977780, LOC115977816, LOC115977844, LOC115978275, LOC115978734, LOC115978741, LOC115979245, LOC115979902, LOC115980698, LOC115980789, LOC115980871, LOC115981596, LOC115981718, LOC115982006, LOC115982256, LOC115982395, LOC115982664, LOC115982789, LOC115982804, LOC115983169, LOC115983206, LOC115983568,
LOC115983662, LOC115985279, LOC115985362, LOC115985441, LOC115986637, LOC115986826, LOC115986949, LOC115986954, LOC115987073, LOC115987148, LOC115987210, LOC115987796, LOC115987804, LOC115988444, LOC115988548, LOC115989046, LOC115989083, LOC115989115, LOC115989118, LOC115989415, LOC115989532, LOC115989534, LOC115989692, LOC115991243, LOC115991675,
LOC115992007, LOC115992013, LOC115992060, LOC115992073, LOC115992961, LOC115993569, LOC115993749, LOC115994365, LOC115994523, LOC115994951, LOC115994965, LOC115994978, LOC115994991, LOC115995015, LOC115995165, LOC115995397, NHL8, PIT1, PUB17, PUB9, QL01p005123, QL01p022338, QL01p030701, QL01p037023, QL01p046391,
QL02p002217, QL02p007118, QL02p007199, QL02p012721, QL02p043021, QL02p075861, QL02p077144, QL02p089560, QL03p045866, QL03p062628, QL03p071026, QL03p073146, QL04p014510, QL04p014874, QL04p024586, QL04p024771, QL04p026273, QL04p034731, QL04p048090, QL04p048114, QL04p048190, QL04p048198, QL04p048271, QL04p048317, QL04p048364,
QL04p070292, QL04p074245, QL04p095712, QL04p096187, QL04p096200, QL05p004250, QL05p033830, QL05p069442, QL05p069546, QL05p069565, QL05p083540, QL06p004200, QL06p006206, QL06p017006, QL06p044753, QL06p046498, QL07p045315, QL07p047649, QL07p047663, QL07p048704, QL08p003927, QL08p016665, QL08p046141, QL08p054623, QL08p059173,
QL09p001255, QL09p007677, QL09p007682, QL09p009177, QL09p038258, QL09p039216, QL09p039258, QL09p039271, QL09p048906, QL09p048914, QL10p017566, QL10p026760, QL10p042386, QL10p052667, QL10p052730, QL11p021529, QL11p021535, QL11p021547, QL11p021559, QL11p021586, QL11p021594, QL11p021626, QL11p021639, QL11p039592, QL11p041842,
QL11p041849, QL11p042291, QL11p042300, QL11p042308, QL12p002130, QL12p004841, QL12p017564, QL12p027615, QL12p031324, QL12p032331, RHC1A, RIN2, SAUL1, SAUR21, UPL6, UPL7

Protein homeostasis > ubiquitin-proteasome system > ubiquitin-fold protein conjugation > ubiquitin conjugation (ubiquitylation) > polyubiquitination (13):
- QL04p096200
- LOC115981574 (ubiquitin-conjugating enzyme E2 variant 1B-like)
- LOC115992961 (E3 ubiquitin-protein ligase RGLG5-like)
- LOC115952711 (ubiquitin-conjugating enzyme E2 variant 1D)
- QL10p042386
- QL07p048704
- LOC115982395 (E3 ubiquitin-protein ligase RGLG5-like)
- QL04p095712
- LOC115976554 (E3 ubiquitin-protein ligase RGLG2-like)
- LOC115957513 (ubiquitin-conjugating enzyme E2 7-like)
- QL01p032731
- LOC115963984 (E3 ubiquitin-protein ligase RGLG2-like)
- QL04p096187

Protein homeostasis > ubiquitin-proteasome system > ubiquitin-fold protein conjugation > ubiquitin conjugation (ubiquitylation) > ubiquitin receptor regulatory protein (DA1) (5):
- DA1 (DA1)
- DAR2 (DA1-related protein 2)
- LOC115994429 (protein DA1-related 1-like)
- LOC115994430 (protein DA1-related 1-like)
- LOC115994432 (protein DA1-related 1-like)

Identifier: 19.2.2.1
Parent bin: Protein homeostasis > ubiquitin-proteasome system > ubiquitin-fold protein conjugation
Child terms with annotated genes: Protein homeostasis > ubiquitin-proteasome system > ubiquitin-fold protein conjugation > ubiquitin conjugation (ubiquitylation) > ubiquitin-fold protein (UBQ) (11); Protein homeostasis > ubiquitin-proteasome system > ubiquitin-fold protein conjugation > ubiquitin conjugation (ubiquitylation) > ubiquitin-activating E1 protein (UBA) (2); Protein homeostasis > ubiquitin-proteasome system > ubiquitin-fold protein conjugation > ubiquitin conjugation (ubiquitylation) > ubiquitin-conjugating E2 protein (UBC) (13); Protein homeostasis > ubiquitin-proteasome system > ubiquitin-fold protein conjugation > ubiquitin conjugation (ubiquitylation) > ubiquitin-ligase E3 activities (266); Protein homeostasis > ubiquitin-proteasome system > ubiquitin-fold protein conjugation > ubiquitin conjugation (ubiquitylation) > polyubiquitination (13); Protein homeostasis > ubiquitin-proteasome system > ubiquitin-fold protein conjugation > ubiquitin conjugation (ubiquitylation) > ubiquitin receptor regulatory protein (DA1) (5)
